Organism: Fusarium mundagurra. Proteins placed by automatic annotation (unreviewed entries).

Sub-pathway: succinate from succinyl-CoA (ligase route)
Step 1 of 1: succinate--CoA ligase (ADP-forming) (EC 6.2.1.5). Genes: FMUND_13044 (A0A8H5Y217), FMUND_12074 (A0A8H5Y4Z6), FMUND_9501 (A0A8H5YFM0)
  succinate + ATP + CoA = succinyl-CoA + ADP + phosphate [RHEA:17661]

Sub-pathway: fumarate from succinate (eukaryal route)
Step 1 of 1: succinate dehydrogenase (EC 1.3.5.1). Genes: FMUND_11381 (A0A8H5Y771), FMUND_8055 (A0A8H6DE55)
  a quinone + succinate = fumarate + a quinol [RHEA:40523]

Not placed at a step:
Other members. Genes: FMUND_13045 (A0A8H6D3U6)

Pathway: tricarboxylic acid cycle (carbohydrate metabolism) in Fusarium mundagurra.
